IMP biosynthesis via salvage pathway in Saccharothrix variisporea

Class: Purine metabolism. Proteins placed by automatic annotation (unreviewed entries).

Sub-pathway: IMP from hypoxanthine
Step 1 of 1: hypoxanthine phosphoribosyltransferase (EC 2.4.2.8). Genes: DFJ66_4486 (A0A495XD36)
  GMP + diphosphate = guanine + 5-phospho-alpha-D-ribose 1-diphosphate [RHEA:25424]
  IMP + diphosphate = hypoxanthine + 5-phospho-alpha-D-ribose 1-diphosphate [RHEA:17973]
